Methane metabolism - Flavobacterium capsici
KEGG pathway fcj00680
Organism: Flavobacterium capsici (Prokaryotes > Bacteria > Bacteroidota > Flavobacterium)
Projected from a reference pathway through KEGG orthologs, so not all of it need apply to this organism.
Only part of this genome's gene assignments is listed here.
Class: Metabolism > Energy metabolism

## Serine biosynthesis, glycerate-3P => serine (module M00020, partly present)
1. 3-Phospho-D-glycerate => 3-Phosphonooxypyruvate. 3-Phospho-D-glycerate + NAD+ <=> 3-Phosphonooxypyruvate + NADH + H+ (R01513, EC 1.1.1.95). Catalysed by D-3-phosphoglycerate dehydrogenase / 2-oxoglutarate reductase: RN605_02095, RN605_10800.
2. 3-Phosphonooxypyruvate => O-Phospho-L-serine. O-Phospho-L-serine + 2-Oxoglutarate <=> 3-Phosphonooxypyruvate + L-Glutamate (R04173, EC 2.6.1.52). Catalysed by phosphoserine aminotransferase: serC (RN605_02100).
3. O-Phospho-L-serine => L-Serine. Reaction R00582.

## Formaldehyde assimilation, xylulose monophosphate pathway (module M00344, partly present)
1. Formaldehyde => Glycerone. Reaction R01440.
2. Glycerone => Glycerone phosphate. Reaction R01011.
3. Glycerone phosphate <=> D-Fructose 1,6-bisphosphate. D-Fructose 1,6-bisphosphate <=> Glycerone phosphate + D-Glyceraldehyde 3-phosphate (R01068, EC 4.1.2.13). Catalysed by fructose-bisphosphate aldolase, class II: fbaA (RN605_11935).
4. D-Fructose 1,6-bisphosphate => D-Fructose 6-phosphate. D-Fructose 1,6-bisphosphate + H2O <=> D-Fructose 6-phosphate + Orthophosphate (R00762, EC 3.1.3.11). Catalysed by fructose-1,6-bisphosphatase I: fbp (RN605_08960).

## Further reactions
- Glycine => L-Serine. 5,10-Methylenetetrahydrofolate + Glycine + H2O <=> Tetrahydrofolate + L-Serine (R00945, EC 2.1.2.1). Catalysed by glycine hydroxymethyltransferase: glyA (RN605_02885).
- 2-Phospho-D-glycerate <=> Phosphoenolpyruvate. 2-Phospho-D-glycerate <=> Phosphoenolpyruvate + H2O (R00658, EC 4.2.1.11). Catalysed by enolase 1/2/3: eno (RN605_12855).
- Phosphoenolpyruvate => Oxaloacetate. Orthophosphate + Oxaloacetate <=> H2O + Phosphoenolpyruvate + CO2 (R00345, EC 4.1.1.31). Catalysed by phosphoenolpyruvate carboxylase: RN605_03570.
- Oxaloacetate => (S)-Malate. (S)-Malate + NAD+ <=> Oxaloacetate + NADH + H+ (R00342, EC 1.1.1.37). Catalysed by malate dehydrogenase: mdh (RN605_05355).
- Acetate <=> Acetyl-CoA. ATP + Acetate + CoA <=> AMP + Diphosphate + Acetyl-CoA (R00235, EC 6.2.1.1). Catalysed by acetyl-CoA synthetase: acs (RN605_05245).
- (2R)-3-Sulfolactate => 3-Sulfopyruvate. (2R)-3-Sulfolactate + NAD+ <=> 3-Sulfopyruvate + NADH + H+ (R07136, EC 1.1.1.37). Catalysed by malate dehydrogenase: mdh.
- D-Fructose 6-phosphate => D-Fructose 1,6-bisphosphate. ATP + D-Fructose 6-phosphate <=> ADP + D-Fructose 1,6-bisphosphate (R00756, EC 2.7.1.11). Catalysed by 6-phosphofructokinase 1: pfkA (RN605_00645).
- L-Serine => 5,10-Methylenetetrahydromethanopterin. L-Serine + 5,6,7,8-Tetrahydromethanopterin <=> 5,10-Methylenetetrahydromethanopterin + Glycine + H2O (R09099, EC 2.1.2.1). Catalysed by glycine hydroxymethyltransferase: glyA.
- 2-Phospho-D-glycerate <=> 3-Phospho-D-glycerate (R01518, EC 5.4.2.12). Catalysed by 2,3-bisphosphoglycerate-independent phosphoglycerate mutase: gpmI (RN605_07865).
